MapMan bin: RNA processing > RNA surveillance > mRNA deadenylation-dependent decay > mRNA decapping complex > scaffold component VCS
Species: Sequoiadendron giganteum
Database: MapMan bin assignment (PLAZA 5.0)
Identifier: 16.4.2.2.4
Parent bin: RNA processing > RNA surveillance > mRNA deadenylation-dependent decay > mRNA decapping complex

Genes assigned to this bin (2):
- SEGI_22382
- SEGI_32915
